Organism: Eudyptes filholi. Proteins placed by automatic annotation (unreviewed entries).

Member: 4-hydroxybenzoate polyprenyltransferase (EC 2.5.1.39). Genes: UBIAD1 (FQV13_0011632, A0A8K0BX82)
  all-trans-decaprenyl diphosphate + 4-hydroxybenzoate = 4-hydroxy-3-(all-trans-decaprenyl)benzoate + diphosphate [RHEA:44564]
  menadiol + (2E,6E,10E)-geranylgeranyl diphosphate = menaquinol-4 + diphosphate [RHEA:74083]
Other members. Genes: Coq8a (FQV13_0012324, A0A8K0BDS1), COQ9 (FQV13_0006894, A0A8K0FME2)

Pathway: ubiquinone biosynthesis (cofactor biosynthesis) in Eudyptes filholi.
